Organism: Mycolicibacterium cosmeticum. Proteins placed by automatic annotation (unreviewed entries).

Other members. Genes: BN977_00500 (W9AJ28), BN977_00499 (W9AJT3), BN977_00504 (W9AJT8), BN977_05231 (W9AX37), BN977_03045 (W9B056)

Pathway: mycobactin biosynthesis (siderophore biosynthesis) in Mycolicibacterium cosmeticum.
